Biotin biosynthesis in Desulfofundulus thermosubterraneus DSM 16057

Class: Cofactor biosynthesis. Proteins placed by automatic annotation (unreviewed entries).

Sub-pathway: 7,8-diaminononanoate from 8-amino-7-oxononanoate (SAM route)
Step 1 of 1: adenosylmethionine--8-amino-7-oxononanoate transaminase (EC 2.6.1.62). Genes: bioA (SAMN02745219_00485, A0A1M6BRA0)
  (8S)-8-amino-7-oxononanoate + S-adenosyl-L-methionine = S-adenosyl-4-methylsulfanyl-2-oxobutanoate + (7R,8S)-7,8-diammoniononanoate [RHEA:16861]

Sub-pathway: biotin from 7,8-diaminononanoate
Step 1 of 2: dethiobiotin synthase (EC 6.3.3.3). Genes: bioD (SAMN02745219_00486, A0A1M6BRI4)
  (7R,8S)-7,8-diammoniononanoate + CO2 + ATP = (4R,5S)-dethiobiotin + ADP + phosphate + 3 H(+) [RHEA:15805]
  (7R,8S)-8-amino-7-(carboxyamino)nonanoate + ATP = (4R,5S)-dethiobiotin + ADP + phosphate + H(+) [RHEA:63684]
Step 2 of 2: biotin synthase (EC 2.8.1.6). Genes: bioB (SAMN02745219_00484, A0A1M6BQX3)
  (4R,5S)-dethiobiotin + (sulfur carrier)-SH + 2 reduced [2Fe-2S]-[ferredoxin] + 2 S-adenosyl-L-methionine = (sulfur carrier)-H + biotin + 2 5'-deoxyadenosine + 2 L-methionine + 2 oxidized [2Fe-2S]-[ferredoxin] [RHEA:22060]
